Trehalose biosynthesis in Deinococcus ficus

Class: Glycan biosynthesis. Proteins placed by automatic annotation (unreviewed entries).

Other members. Genes: DFI_05810 (A0A221SVC0)
